LPS core biosynthesis in Estrella lausannensis

Class: Bacterial outer membrane biogenesis. Proteins placed by automatic annotation (unreviewed entries).

Member: lipid IVA 3-deoxy-D-manno-octulosonic acid transferase (EC 2.4.99.12); (Kdo)-lipid IVA 3-deoxy-D-manno-octulosonic acid transferase (EC 2.4.99.13); (Kdo)2-lipid IVA (2-8) 3-deoxy-D-manno-octulosonic acid transferase (EC 2.4.99.14). Genes: waaA (ELAC_0809, A0A0H5E4L2)
  lipid IVA (E. coli) + CMP-3-deoxy-beta-D-manno-octulosonate = alpha-Kdo-(2->6)-lipid IVA (E. coli) + CMP + H(+) [RHEA:28066]
  alpha-Kdo-(2->6)-lipid IVA (E. coli) + CMP-3-deoxy-beta-D-manno-octulosonate = alpha-Kdo-(2->4)-alpha-Kdo-(2->6)-lipid IVA (E. coli) + CMP + H(+) [RHEA:28062]
  alpha-Kdo-(2->4)-alpha-Kdo-(2->6)-lipid IVA (E. coli) + CMP-3-deoxy-beta-D-manno-octulosonate = alpha-Kdo-(2->8)-alpha-Kdo-(2->4)-alpha-Kdo-(2->6)-lipid IVA (E. coli) + CMP + H(+) [RHEA:28154]
